One subsystem of Tetrapisispora_blattae (Yeast-Species-GEMs, models), a genome-scale metabolic model of Henningerozyma blattae: 208 reactions and 21 genes (part 2 of 2).

- H2O + 1-phosphatidyl-1D-myo-inositol 4-phosphate (1-18:0, 2-18:1) => phosphate + 1-phosphatidyl-1D-myo-inositol (1-18:0, 2-18:1) in the Golgi membrane. PI 4-P phosphatase (1-18:0, 2-18:1), Golgi membrane (EC 3.1.3.-), encoded by SAC1.
- H2O + 1-phosphatidyl-1D-myo-inositol 3-phosphate (1-18:1, 2-18:1) => phosphate + 1-phosphatidyl-1D-myo-inositol (1-18:1, 2-18:1) in the Golgi membrane. PI 3-P phosphatase (1-18:1, 2-18:1), Golgi membrane (EC 3.1.3.-), encoded by SAC1.
- ATP + 1-phosphatidyl-1D-myo-inositol (1-18:1, 2-18:1) => H+ + ADP + 1-phosphatidyl-1D-myo-inositol 4-phosphate (1-18:1, 2-18:1) in the Golgi membrane. phosphatidylinositol 4-kinase (1-18:1, 2-18:1), Golgi membrane (EC 2.7.1.67), encoded by FRQ1 and PIK1.
- H2O + 1-phosphatidyl-1D-myo-inositol 4-phosphate (1-18:1, 2-18:1) => phosphate + 1-phosphatidyl-1D-myo-inositol (1-18:1, 2-18:1) in the Golgi membrane. PI 4-P phosphatase (1-18:1, 2-18:1), Golgi membrane (EC 3.1.3.-), encoded by SAC1.
- H2O + 1-phosphatidyl-1D-myo-inositol 3,5-bisphosphate (1-16:0, 2-16:1) => 1-phosphatidyl-1D-myo-inositol 3-phosphate (1-16:0, 2-16:1) + phosphate in the cell envelope. PI 3,5-P2 phosphatase (1-16:0, 2-16:1), cell envelope (EC 3.1.3.-, 3.1.3.36), encoded by INP52 or INP53.
- H2O + 1-phosphatidyl-1D-myo-inositol 3-phosphate (1-16:0, 2-16:1) => 1-phosphatidyl-1D-myo-inositol (1-16:0, 2-16:1) + phosphate in the cell envelope. PI 3-P phosphatase (1-16:0, 2-16:1), cell envelope (EC 3.1.3.-, 3.1.3.36), encoded by INP52 or INP53.
- ATP + 1-phosphatidyl-1D-myo-inositol (1-16:0, 2-16:1) => H+ + ADP + 1-phosphatidyl-1D-myo-inositol 4-phosphate (1-16:0, 2-16:1) in the cell envelope. phosphatidylinositol 4-kinase (1-16:0, 2-16:1), cell envelope (EC 2.7.1.67), encoded by STT4.
- ATP + 1-phosphatidyl-1D-myo-inositol 4-phosphate (1-16:0, 2-16:1) => H+ + ADP + 1-phosphatidyl-1D-myo-inositol 4,5-bisphosphate (1-16:0, 2-16:1) in the cell envelope. PI 4-P 5-kinase (1-16:0, 2-16:1), cell envelope (EC 2.7.1.68), encoded by MSS4.
- 1-phosphatidyl-1D-myo-inositol 4,5-bisphosphate (1-16:0, 2-16:1) + H2O => 1-phosphatidyl-1D-myo-inositol 4-phosphate (1-16:0, 2-16:1) + phosphate in the cell envelope. PI 4,5-P2 phosphatase (1-16:0, 2-16:1), cell envelope (EC 3.1.3.-, 3.1.3.36), encoded by INP51 or INP52 or INP53.
- 1-phosphatidyl-1D-myo-inositol 4-phosphate (1-16:0, 2-16:1) + H2O => 1-phosphatidyl-1D-myo-inositol (1-16:0, 2-16:1) + phosphate in the cell envelope. PI 4-P phosphatase (1-16:0, 2-16:1), cell envelope (EC 3.1.3.-, 3.1.3.36), encoded by INP52 or INP53.
- H2O + 1-phosphatidyl-1D-myo-inositol 3,5-bisphosphate (1-16:1, 2-16:1) => phosphate + 1-phosphatidyl-1D-myo-inositol 3-phosphate (1-16:1, 2-16:1) in the cell envelope. PI 3,5-P2 phosphatase (1-16:1, 2-16:1), cell envelope (EC 3.1.3.-, 3.1.3.36), encoded by INP52 or INP53.
- H2O + 1-phosphatidyl-1D-myo-inositol 3-phosphate (1-16:1, 2-16:1) => 1-phosphatidyl-1D-myo-inositol (1-16:1, 2-16:1) + phosphate in the cell envelope. PI 3-P phosphatase (1-16:1, 2-16:1), cell envelope (EC 3.1.3.-, 3.1.3.36), encoded by INP52 or INP53.
- ATP + 1-phosphatidyl-1D-myo-inositol (1-16:1, 2-16:1) => H+ + ADP + 1-phosphatidyl-1D-myo-inositol 4-phosphate (1-16:1, 2-16:1) in the cell envelope. phosphatidylinositol 4-kinase (1-16:1, 2-16:1), cell envelope (EC 2.7.1.67), encoded by STT4.
- ATP + 1-phosphatidyl-1D-myo-inositol 4-phosphate (1-16:1, 2-16:1) => H+ + ADP + 1-phosphatidyl-1D-myo-inositol 4,5-bisphosphate (1-16:1, 2-16:1) in the cell envelope. PI 4-P 5-kinase (1-16:1, 2-16:1), cell envelope (EC 2.7.1.68), encoded by MSS4.
- 1-phosphatidyl-1D-myo-inositol 4,5-bisphosphate (1-16:1, 2-16:1) + H2O => 1-phosphatidyl-1D-myo-inositol 4-phosphate (1-16:1, 2-16:1) + phosphate in the cell envelope. PI 4,5-P2 phosphatase (1-16:1, 2-16:1), cell envelope (EC 3.1.3.-, 3.1.3.36), encoded by INP51 or INP52 or INP53.
- 1-phosphatidyl-1D-myo-inositol 4-phosphate (1-16:1, 2-16:1) + H2O => 1-phosphatidyl-1D-myo-inositol (1-16:1, 2-16:1) + phosphate in the cell envelope. PI 4-P phosphatase (1-16:1, 2-16:1), cell envelope (EC 3.1.3.-, 3.1.3.36), encoded by INP52 or INP53.
- H2O + 1-phosphatidyl-1D-myo-inositol 3,5-bisphosphate (1-18:0, 2-16:1) => phosphate + 1-phosphatidyl-1D-myo-inositol 3-phosphate (1-18:0, 2-16:1) in the cell envelope. PI 3,5-P2 phosphatase (1-18:0, 2-16:1), cell envelope (EC 3.1.3.-, 3.1.3.36), encoded by INP52 or INP53.
- H2O + 1-phosphatidyl-1D-myo-inositol 3-phosphate (1-18:0, 2-16:1) => 1-phosphatidyl-1D-myo-inositol (1-18:0, 2-16:1) + phosphate in the cell envelope. PI 3-P phosphatase (1-18:0, 2-16:1), cell envelope (EC 3.1.3.-, 3.1.3.36), encoded by INP52 or INP53.
- ATP + 1-phosphatidyl-1D-myo-inositol (1-18:0, 2-16:1) => H+ + ADP + 1-phosphatidyl-1D-myo-inositol 4-phosphate (1-18:0, 2-16:1) in the cell envelope. phosphatidylinositol 4-kinase (1-18:0, 2-16:1), cell envelope (EC 2.7.1.67), encoded by STT4.
- ATP + 1-phosphatidyl-1D-myo-inositol 4-phosphate (1-18:0, 2-16:1) => H+ + ADP + 1-phosphatidyl-1D-myo-inositol 4,5-bisphosphate (1-18:0, 2-16:1) in the cell envelope. PI 4-P 5-kinase (1-18:0, 2-16:1), cell envelope (EC 2.7.1.68), encoded by MSS4.
- 1-phosphatidyl-1D-myo-inositol 4,5-bisphosphate (1-18:0, 2-16:1) + H2O => 1-phosphatidyl-1D-myo-inositol 4-phosphate (1-18:0, 2-16:1) + phosphate in the cell envelope. PI 4,5-P2 phosphatase (1-18:0, 2-16:1), cell envelope (EC 3.1.3.-, 3.1.3.36), encoded by INP51 or INP52 or INP53.
- 1-phosphatidyl-1D-myo-inositol 4-phosphate (1-18:0, 2-16:1) + H2O => 1-phosphatidyl-1D-myo-inositol (1-18:0, 2-16:1) + phosphate in the cell envelope. PI 4-P phosphatase (1-18:0, 2-16:1), cell envelope (EC 3.1.3.-, 3.1.3.36), encoded by INP52 or INP53.
- H2O + 1-phosphatidyl-1D-myo-inositol 3,5-bisphosphate (1-18:1, 2-16:1) => phosphate + 1-phosphatidyl-1D-myo-inositol 3-phosphate (1-18:1, 2-16:1) in the cell envelope. PI 3,5-P2 phosphatase (1-18:1, 2-16:1), cell envelope (EC 3.1.3.-, 3.1.3.36), encoded by INP52 or INP53.
- H2O + 1-phosphatidyl-1D-myo-inositol 3-phosphate (1-18:1, 2-16:1) => 1-phosphatidyl-1D-myo-inositol (1-18:1, 2-16:1) + phosphate in the cell envelope. PI 3-P phosphatase (1-18:1, 2-16:1), cell envelope (EC 3.1.3.-, 3.1.3.36), encoded by INP52 or INP53.
- ATP + 1-phosphatidyl-1D-myo-inositol (1-18:1, 2-16:1) => H+ + ADP + 1-phosphatidyl-1D-myo-inositol 4-phosphate (1-18:1, 2-16:1) in the cell envelope. phosphatidylinositol 4-kinase (1-18:1, 2-16:1), cell envelope (EC 2.7.1.67), encoded by STT4.
- ATP + 1-phosphatidyl-1D-myo-inositol 4-phosphate (1-18:1, 2-16:1) => H+ + ADP + 1-phosphatidyl-1D-myo-inositol 4,5-bisphosphate (1-18:1, 2-16:1) in the cell envelope. PI 4-P 5-kinase (1-18:1, 2-16:1), cell envelope (EC 2.7.1.68), encoded by MSS4.
- 1-phosphatidyl-1D-myo-inositol 4,5-bisphosphate (1-18:1, 2-16:1) + H2O => 1-phosphatidyl-1D-myo-inositol 4-phosphate (1-18:1, 2-16:1) + phosphate in the cell envelope. PI 4,5-P2 phosphatase (1-18:1, 2-16:1), cell envelope (EC 3.1.3.-, 3.1.3.36), encoded by INP51 or INP52 or INP53.
- 1-phosphatidyl-1D-myo-inositol 4-phosphate (1-18:1, 2-16:1) + H2O => 1-phosphatidyl-1D-myo-inositol (1-18:1, 2-16:1) + phosphate in the cell envelope. PI 4-P phosphatase (1-18:1, 2-16:1), cell envelope (EC 3.1.3.-, 3.1.3.36), encoded by INP52 or INP53.
- H2O + 1-phosphatidyl-1D-myo-inositol 3,5-bisphosphate (1-16:0, 2-18:1) => phosphate + 1-phosphatidyl-1D-myo-inositol 3-phosphate (1-16:0, 2-18:1) in the cell envelope. PI 3,5-P2 phosphatase (1-16:0, 2-18:1), cell envelope (EC 3.1.3.-, 3.1.3.36), encoded by INP52 or INP53.
- H2O + 1-phosphatidyl-1D-myo-inositol 3-phosphate (1-16:0, 2-18:1) => 1-phosphatidyl-1D-myo-inositol (1-16:0, 2-18:1) + phosphate in the cell envelope. PI 3-P phosphatase (1-16:0, 2-18:1), cell envelope (EC 3.1.3.-, 3.1.3.36), encoded by INP52 or INP53.
- ATP + 1-phosphatidyl-1D-myo-inositol (1-16:0, 2-18:1) => H+ + ADP + 1-phosphatidyl-1D-myo-inositol 4-phosphate (1-16:0, 2-18:1) in the cell envelope. phosphatidylinositol 4-kinase (1-16:0, 2-18:1), cell envelope (EC 2.7.1.67), encoded by STT4.
- ATP + 1-phosphatidyl-1D-myo-inositol 4-phosphate (1-16:0, 2-18:1) => H+ + ADP + 1-phosphatidyl-1D-myo-inositol 4,5-bisphosphate (1-16:0, 2-18:1) in the cell envelope. PI 4-P 5-kinase (1-16:0, 2-18:1), cell envelope (EC 2.7.1.68), encoded by MSS4.
- 1-phosphatidyl-1D-myo-inositol 4,5-bisphosphate (1-16:0, 2-18:1) + H2O => 1-phosphatidyl-1D-myo-inositol 4-phosphate (1-16:0, 2-18:1) + phosphate in the cell envelope. PI 4,5-P2 phosphatase (1-16:0, 2-18:1), cell envelope (EC 3.1.3.-, 3.1.3.36), encoded by INP51 or INP52 or INP53.
- 1-phosphatidyl-1D-myo-inositol 4-phosphate (1-16:0, 2-18:1) + H2O => 1-phosphatidyl-1D-myo-inositol (1-16:0, 2-18:1) + phosphate in the cell envelope. PI 4-P phosphatase (1-16:0, 2-18:1), cell envelope (EC 3.1.3.-, 3.1.3.36), encoded by INP52 or INP53.
- H2O + 1-phosphatidyl-1D-myo-inositol 3,5-bisphosphate (1-16:1, 2-18:1) => phosphate + 1-phosphatidyl-1D-myo-inositol 3-phosphate (1-16:1, 2-18:1) in the cell envelope. PI 3,5-P2 phosphatase (1-16:1, 2-18:1), cell envelope (EC 3.1.3.-, 3.1.3.36), encoded by INP52 or INP53.
- H2O + 1-phosphatidyl-1D-myo-inositol 3-phosphate (1-16:1, 2-18:1) => 1-phosphatidyl-1D-myo-inositol (1-16:1, 2-18:1) + phosphate in the cell envelope. PI 3-P phosphatase (1-16:1, 2-18:1), cell envelope (EC 3.1.3.-, 3.1.3.36), encoded by INP52 or INP53.
- ATP + 1-phosphatidyl-1D-myo-inositol (1-16:1, 2-18:1) => H+ + ADP + 1-phosphatidyl-1D-myo-inositol 4-phosphate (1-16:1, 2-18:1) in the cell envelope. phosphatidylinositol 4-kinase (1-16:1, 2-18:1), cell envelope (EC 2.7.1.67), encoded by STT4.
- ATP + 1-phosphatidyl-1D-myo-inositol 4-phosphate (1-16:1, 2-18:1) => H+ + ADP + 1-phosphatidyl-1D-myo-inositol 4,5-bisphosphate (1-16:1, 2-18:1) in the cell envelope. PI 4-P 5-kinase (1-16:1, 2-18:1), cell envelope (EC 2.7.1.68), encoded by MSS4.
- 1-phosphatidyl-1D-myo-inositol 4,5-bisphosphate (1-16:1, 2-18:1) + H2O => 1-phosphatidyl-1D-myo-inositol 4-phosphate (1-16:1, 2-18:1) + phosphate in the cell envelope. PI 4,5-P2 phosphatase (1-16:1, 2-18:1), cell envelope (EC 3.1.3.-, 3.1.3.36), encoded by INP51 or INP52 or INP53.
- 1-phosphatidyl-1D-myo-inositol 4-phosphate (1-16:1, 2-18:1) + H2O => 1-phosphatidyl-1D-myo-inositol (1-16:1, 2-18:1) + phosphate in the cell envelope. PI 4-P phosphatase (1-16:1, 2-18:1), cell envelope (EC 3.1.3.-, 3.1.3.36), encoded by INP52 or INP53.
- H2O + 1-phosphatidyl-1D-myo-inositol 3,5-bisphosphate (1-18:0, 2-18:1) => phosphate + 1-phosphatidyl-1D-myo-inositol 3-phosphate (1-18:0, 2-18:1) in the cell envelope. PI 3,5-P2 phosphatase (1-18:0, 2-18:1), cell envelope (EC 3.1.3.-, 3.1.3.36), encoded by INP52 or INP53.
- H2O + 1-phosphatidyl-1D-myo-inositol 3-phosphate (1-18:0, 2-18:1) => 1-phosphatidyl-1D-myo-inositol (1-18:0, 2-18:1) + phosphate in the cell envelope. PI 3-P phosphatase (1-18:0, 2-18:1), cell envelope (EC 3.1.3.-, 3.1.3.36), encoded by INP52 or INP53.
- ATP + 1-phosphatidyl-1D-myo-inositol (1-18:0, 2-18:1) => H+ + ADP + 1-phosphatidyl-1D-myo-inositol 4-phosphate (1-18:0, 2-18:1) in the cell envelope. phosphatidylinositol 4-kinase (1-18:0, 2-18:1), cell envelope (EC 2.7.1.67), encoded by STT4.
- ATP + 1-phosphatidyl-1D-myo-inositol 4-phosphate (1-18:0, 2-18:1) => H+ + ADP + 1-phosphatidyl-1D-myo-inositol 4,5-bisphosphate (1-18:0, 2-18:1) in the cell envelope. PI 4-P 5-kinase (1-18:0, 2-18:1), cell envelope (EC 2.7.1.68), encoded by MSS4.
- 1-phosphatidyl-1D-myo-inositol 4,5-bisphosphate (1-18:0, 2-18:1) + H2O => 1-phosphatidyl-1D-myo-inositol 4-phosphate (1-18:0, 2-18:1) + phosphate in the cell envelope. PI 4,5-P2 phosphatase (1-18:0, 2-18:1), cell envelope (EC 3.1.3.-, 3.1.3.36), encoded by INP51 or INP52 or INP53.
- 1-phosphatidyl-1D-myo-inositol 4-phosphate (1-18:0, 2-18:1) + H2O => 1-phosphatidyl-1D-myo-inositol (1-18:0, 2-18:1) + phosphate in the cell envelope. PI 4-P phosphatase (1-18:0, 2-18:1), cell envelope (EC 3.1.3.-, 3.1.3.36), encoded by INP52 or INP53.
- H2O + 1-phosphatidyl-1D-myo-inositol 3,5-bisphosphate (1-18:1, 2-18:1) => phosphate + 1-phosphatidyl-1D-myo-inositol 3-phosphate (1-18:1, 2-18:1) in the cell envelope. PI 3,5-P2 phosphatase (1-18:1, 2-18:1), cell envelope (EC 3.1.3.-, 3.1.3.36), encoded by INP52 or INP53.
- H2O + 1-phosphatidyl-1D-myo-inositol 3-phosphate (1-18:1, 2-18:1) => 1-phosphatidyl-1D-myo-inositol (1-18:1, 2-18:1) + phosphate in the cell envelope. PI 3-P phosphatase (1-18:1, 2-18:1), cell envelope (EC 3.1.3.-, 3.1.3.36), encoded by INP52 or INP53.
- ATP + 1-phosphatidyl-1D-myo-inositol (1-18:1, 2-18:1) => H+ + ADP + 1-phosphatidyl-1D-myo-inositol 4-phosphate (1-18:1, 2-18:1) in the cell envelope. phosphatidylinositol 4-kinase (1-18:1, 2-18:1), cell envelope (EC 2.7.1.67), encoded by STT4.
- ATP + 1-phosphatidyl-1D-myo-inositol 4-phosphate (1-18:1, 2-18:1) => H+ + ADP + 1-phosphatidyl-1D-myo-inositol 4,5-bisphosphate (1-18:1, 2-18:1) in the cell envelope. PI 4-P 5-kinase (1-18:1, 2-18:1), cell envelope (EC 2.7.1.68), encoded by MSS4.
- 1-phosphatidyl-1D-myo-inositol 4,5-bisphosphate (1-18:1, 2-18:1) + H2O => 1-phosphatidyl-1D-myo-inositol 4-phosphate (1-18:1, 2-18:1) + phosphate in the cell envelope. PI 4,5-P2 phosphatase (1-18:1, 2-18:1), cell envelope (EC 3.1.3.-, 3.1.3.36), encoded by INP51 or INP52 or INP53.
- 1-phosphatidyl-1D-myo-inositol 4-phosphate (1-18:1, 2-18:1) + H2O => 1-phosphatidyl-1D-myo-inositol (1-18:1, 2-18:1) + phosphate in the cell envelope. PI 4-P phosphatase (1-18:1, 2-18:1), cell envelope (EC 3.1.3.-, 3.1.3.36), encoded by INP52 or INP53.
- H2O + 1-phosphatidyl-1D-myo-inositol 3,5-bisphosphate (1-16:0, 2-16:1) => phosphate + 1-phosphatidyl-1D-myo-inositol 3-phosphate (1-16:0, 2-16:1) in the cytoplasm. PI 3,5-P2 phosphatase (1-16:0, 2-16:1), cytoplasm (EC 3.1.3.-, 3.1.3.36), encoded by INP52 or INP53.
- H2O + 1-phosphatidyl-1D-myo-inositol 3-phosphate (1-16:0, 2-16:1) => phosphate + 1-phosphatidyl-1D-myo-inositol (1-16:0, 2-16:1) in the cytoplasm. PI 3-P phosphatase (1-16:0, 2-16:1), cytoplasm (EC 3.1.3.-, 3.1.3.36, 3.1.3.64), encoded by YMR1 or INP52 or INP53.
- H2O + 1-phosphatidyl-1D-myo-inositol 3,5-bisphosphate (1-16:1, 2-16:1) => phosphate + 1-phosphatidyl-1D-myo-inositol 3-phosphate (1-16:1, 2-16:1) in the cytoplasm. PI 3,5-P2 phosphatase (1-16:1, 2-16:1), cytoplasm (EC 3.1.3.-, 3.1.3.36), encoded by INP52 or INP53.
- H2O + 1-phosphatidyl-1D-myo-inositol 3-phosphate (1-16:1, 2-16:1) => phosphate + 1-phosphatidyl-1D-myo-inositol (1-16:1, 2-16:1) in the cytoplasm. PI 3-P phosphatase (1-16:1, 2-16:1), cytoplasm (EC 3.1.3.-, 3.1.3.36, 3.1.3.64), encoded by YMR1 or INP52 or INP53.
- H2O + 1-phosphatidyl-1D-myo-inositol 3,5-bisphosphate (1-18:0, 2-16:1) => phosphate + 1-phosphatidyl-1D-myo-inositol 3-phosphate (1-18:0, 2-16:1) in the cytoplasm. PI 3,5-P2 phosphatase (1-18:0, 2-16:1), cytoplasm (EC 3.1.3.-, 3.1.3.36), encoded by INP52 or INP53.
- H2O + 1-phosphatidyl-1D-myo-inositol 3-phosphate (1-18:0, 2-16:1) => phosphate + 1-phosphatidyl-1D-myo-inositol (1-18:0, 2-16:1) in the cytoplasm. PI 3-P phosphatase (1-18:0, 2-16:1), cytoplasm (EC 3.1.3.-, 3.1.3.36, 3.1.3.64), encoded by YMR1 or INP52 or INP53.
- H2O + 1-phosphatidyl-1D-myo-inositol 3,5-bisphosphate (1-18:1, 2-16:1) => phosphate + 1-phosphatidyl-1D-myo-inositol 3-phosphate (1-18:1, 2-16:1) in the cytoplasm. PI 3,5-P2 phosphatase (1-18:1, 2-16:1), cytoplasm (EC 3.1.3.-, 3.1.3.36), encoded by INP52 or INP53.
- H2O + 1-phosphatidyl-1D-myo-inositol 3-phosphate (1-18:1, 2-16:1) => phosphate + 1-phosphatidyl-1D-myo-inositol (1-18:1, 2-16:1) in the cytoplasm. PI 3-P phosphatase (1-18:1, 2-16:1), cytoplasm (EC 3.1.3.-, 3.1.3.36, 3.1.3.64), encoded by YMR1 or INP52 or INP53.
- H2O + 1-phosphatidyl-1D-myo-inositol 3,5-bisphosphate (1-16:0, 2-18:1) => phosphate + 1-phosphatidyl-1D-myo-inositol 3-phosphate (1-16:0, 2-18:1) in the cytoplasm. PI 3,5-P2 phosphatase (1-16:0, 2-18:1), cytoplasm (EC 3.1.3.-, 3.1.3.36), encoded by INP52 or INP53.
- H2O + 1-phosphatidyl-1D-myo-inositol 3-phosphate (1-16:0, 2-18:1) => phosphate + 1-phosphatidyl-1D-myo-inositol (1-16:0, 2-18:1) in the cytoplasm. PI 3-P phosphatase (1-16:0, 2-18:1), cytoplasm (EC 3.1.3.-, 3.1.3.36, 3.1.3.64), encoded by YMR1 or INP52 or INP53.
- H2O + 1-phosphatidyl-1D-myo-inositol 3,5-bisphosphate (1-16:1, 2-18:1) => phosphate + 1-phosphatidyl-1D-myo-inositol 3-phosphate (1-16:1, 2-18:1) in the cytoplasm. PI 3,5-P2 phosphatase (1-16:1, 2-18:1), cytoplasm (EC 3.1.3.-, 3.1.3.36), encoded by INP52 or INP53.
- H2O + 1-phosphatidyl-1D-myo-inositol 3-phosphate (1-16:1, 2-18:1) => phosphate + 1-phosphatidyl-1D-myo-inositol (1-16:1, 2-18:1) in the cytoplasm. PI 3-P phosphatase (1-16:1, 2-18:1), cytoplasm (EC 3.1.3.-, 3.1.3.36, 3.1.3.64), encoded by YMR1 or INP52 or INP53.
- H2O + 1-phosphatidyl-1D-myo-inositol 3,5-bisphosphate (1-18:0, 2-18:1) => phosphate + 1-phosphatidyl-1D-myo-inositol 3-phosphate (1-18:0, 2-18:1) in the cytoplasm. PI 3,5-P2 phosphatase (1-18:0, 2-18:1), cytoplasm (EC 3.1.3.-, 3.1.3.36), encoded by INP52 or INP53.
- H2O + 1-phosphatidyl-1D-myo-inositol 3-phosphate (1-18:0, 2-18:1) => phosphate + 1-phosphatidyl-1D-myo-inositol (1-18:0, 2-18:1) in the cytoplasm. PI 3-P phosphatase (1-18:0, 2-18:1), cytoplasm (EC 3.1.3.-, 3.1.3.36, 3.1.3.64), encoded by YMR1 or INP52 or INP53.
- H2O + 1-phosphatidyl-1D-myo-inositol 3,5-bisphosphate (1-18:1, 2-18:1) => phosphate + 1-phosphatidyl-1D-myo-inositol 3-phosphate (1-18:1, 2-18:1) in the cytoplasm. PI 3,5-P2 phosphatase (1-18:1, 2-18:1), cytoplasm (EC 3.1.3.-, 3.1.3.36), encoded by INP52 or INP53.
- H2O + 1-phosphatidyl-1D-myo-inositol 3-phosphate (1-18:1, 2-18:1) => phosphate + 1-phosphatidyl-1D-myo-inositol (1-18:1, 2-18:1) in the cytoplasm. PI 3-P phosphatase (1-18:1, 2-18:1), cytoplasm (EC 3.1.3.-, 3.1.3.36, 3.1.3.64), encoded by YMR1 or INP52 or INP53.
- H2O + 1-phosphatidyl-1D-myo-inositol 4,5-bisphosphate (1-16:0, 2-16:1) => phosphate + 1-phosphatidyl-1D-myo-inositol 4-phosphate (1-16:0, 2-16:1) in the cytoplasm. PI 4,5-P2 phosphatase (1-16:0, 2-16:1), cytoplasm (EC 3.1.3.-, 3.1.3.36), encoded by INP51 or INP52 or INP53.
- H2O + 1-phosphatidyl-1D-myo-inositol 4-phosphate (1-16:0, 2-16:1) => phosphate + 1-phosphatidyl-1D-myo-inositol (1-16:0, 2-16:1) in the cytoplasm. PI 4-P phosphatase (1-16:0, 2-16:1), cytoplasm (EC 3.1.3.-, 3.1.3.36), encoded by INP52 or INP53.
- H2O + 1-phosphatidyl-1D-myo-inositol 4,5-bisphosphate (1-16:1, 2-16:1) => phosphate + 1-phosphatidyl-1D-myo-inositol 4-phosphate (1-16:1, 2-16:1) in the cytoplasm. PI 4,5-P2 phosphatase (1-16:1, 2-16:1), cytoplasm (EC 3.1.3.-, 3.1.3.36), encoded by INP51 or INP52 or INP53.
- H2O + 1-phosphatidyl-1D-myo-inositol 4-phosphate (1-16:1, 2-16:1) => phosphate + 1-phosphatidyl-1D-myo-inositol (1-16:1, 2-16:1) in the cytoplasm. PI 4-P phosphatase (1-16:1, 2-16:1), cytoplasm (EC 3.1.3.-, 3.1.3.36), encoded by INP52 or INP53.
- H2O + 1-phosphatidyl-1D-myo-inositol 4,5-bisphosphate (1-18:0, 2-16:1) => phosphate + 1-phosphatidyl-1D-myo-inositol 4-phosphate (1-18:0, 2-16:1) in the cytoplasm. PI 4,5-P2 phosphatase (1-18:0, 2-16:1), cytoplasm (EC 3.1.3.-, 3.1.3.36), encoded by INP51 or INP52 or INP53.
- H2O + 1-phosphatidyl-1D-myo-inositol 4-phosphate (1-18:0, 2-16:1) => phosphate + 1-phosphatidyl-1D-myo-inositol (1-18:0, 2-16:1) in the cytoplasm. PI 4-P phosphatase (1-18:0, 2-16:1), cytoplasm (EC 3.1.3.-, 3.1.3.36), encoded by INP52 or INP53.
- H2O + 1-phosphatidyl-1D-myo-inositol 4,5-bisphosphate (1-18:1, 2-16:1) => phosphate + 1-phosphatidyl-1D-myo-inositol 4-phosphate (1-18:1, 2-16:1) in the cytoplasm. PI 4,5-P2 phosphatase (1-18:1, 2-16:1), cytoplasm (EC 3.1.3.-, 3.1.3.36), encoded by INP51 or INP52 or INP53.
- H2O + 1-phosphatidyl-1D-myo-inositol 4-phosphate (1-18:1, 2-16:1) => phosphate + 1-phosphatidyl-1D-myo-inositol (1-18:1, 2-16:1) in the cytoplasm. PI 4-P phosphatase (1-18:1, 2-16:1), cytoplasm (EC 3.1.3.-, 3.1.3.36), encoded by INP52 or INP53.
- H2O + 1-phosphatidyl-1D-myo-inositol 4,5-bisphosphate (1-16:0, 2-18:1) => phosphate + 1-phosphatidyl-1D-myo-inositol 4-phosphate (1-16:0, 2-18:1) in the cytoplasm. PI 4,5-P2 phosphatase (1-16:0, 2-18:1), cytoplasm (EC 3.1.3.-, 3.1.3.36), encoded by INP51 or INP52 or INP53.
- H2O + 1-phosphatidyl-1D-myo-inositol 4-phosphate (1-16:0, 2-18:1) => phosphate + 1-phosphatidyl-1D-myo-inositol (1-16:0, 2-18:1) in the cytoplasm. PI 4-P phosphatase (1-16:0, 2-18:1), cytoplasm (EC 3.1.3.-, 3.1.3.36), encoded by INP52 or INP53.
- H2O + 1-phosphatidyl-1D-myo-inositol 4,5-bisphosphate (1-16:1, 2-18:1) => phosphate + 1-phosphatidyl-1D-myo-inositol 4-phosphate (1-16:1, 2-18:1) in the cytoplasm. PI 4,5-P2 phosphatase (1-16:1, 2-18:1), cytoplasm (EC 3.1.3.-, 3.1.3.36), encoded by INP51 or INP52 or INP53.
- H2O + 1-phosphatidyl-1D-myo-inositol 4-phosphate (1-16:1, 2-18:1) => phosphate + 1-phosphatidyl-1D-myo-inositol (1-16:1, 2-18:1) in the cytoplasm. PI 4-P phosphatase (1-16:1, 2-18:1), cytoplasm (EC 3.1.3.-, 3.1.3.36), encoded by INP52 or INP53.
- H2O + 1-phosphatidyl-1D-myo-inositol 4,5-bisphosphate (1-18:0, 2-18:1) => phosphate + 1-phosphatidyl-1D-myo-inositol 4-phosphate (1-18:0, 2-18:1) in the cytoplasm. PI 4,5-P2 phosphatase (1-18:0, 2-18:1), cytoplasm (EC 3.1.3.-, 3.1.3.36), encoded by INP51 or INP52 or INP53.
- H2O + 1-phosphatidyl-1D-myo-inositol 4-phosphate (1-18:0, 2-18:1) => phosphate + 1-phosphatidyl-1D-myo-inositol (1-18:0, 2-18:1) in the cytoplasm. PI 4-P phosphatase (1-18:0, 2-18:1), cytoplasm (EC 3.1.3.-, 3.1.3.36), encoded by INP52 or INP53.
- H2O + 1-phosphatidyl-1D-myo-inositol 4,5-bisphosphate (1-18:1, 2-18:1) => phosphate + 1-phosphatidyl-1D-myo-inositol 4-phosphate (1-18:1, 2-18:1) in the cytoplasm. PI 4,5-P2 phosphatase (1-18:1, 2-18:1), cytoplasm (EC 3.1.3.-, 3.1.3.36), encoded by INP51 or INP52 or INP53.
- H2O + 1-phosphatidyl-1D-myo-inositol 4-phosphate (1-18:1, 2-18:1) => phosphate + 1-phosphatidyl-1D-myo-inositol (1-18:1, 2-18:1) in the cytoplasm. PI 4-P phosphatase (1-18:1, 2-18:1), cytoplasm (EC 3.1.3.-, 3.1.3.36), encoded by INP52 or INP53.
- H2O + 1-phosphatidyl-1D-myo-inositol 4,5-bisphosphate (1-16:0, 2-16:1) => phosphate + 1-phosphatidyl-1D-myo-inositol 4-phosphate (1-16:0, 2-16:1) in the endoplasmic reticulum membrane. PI 4,5-P2 phosphatase (1-16:0, 2-16:1), ER membrane (EC 3.1.3.36), encoded by INP54.
- H2O + 1-phosphatidyl-1D-myo-inositol 4-phosphate (1-16:0, 2-16:1) => phosphate + 1-phosphatidyl-1D-myo-inositol (1-16:0, 2-16:1) in the endoplasmic reticulum membrane. PI 4-P phosphatase (1-16:0, 2-16:1), ER membrane (EC 3.1.3.-), encoded by SAC1.
- H2O + 1-phosphatidyl-1D-myo-inositol 4,5-bisphosphate (1-16:1, 2-16:1) => phosphate + 1-phosphatidyl-1D-myo-inositol 4-phosphate (1-16:1, 2-16:1) in the endoplasmic reticulum membrane. PI 4,5-P2 phosphatase (1-16:1, 2-16:1), ER membrane (EC 3.1.3.36), encoded by INP54.
- H2O + 1-phosphatidyl-1D-myo-inositol 4-phosphate (1-16:1, 2-16:1) => phosphate + 1-phosphatidyl-1D-myo-inositol (1-16:1, 2-16:1) in the endoplasmic reticulum membrane. PI 4-P phosphatase (1-16:1, 2-16:1), ER membrane (EC 3.1.3.-), encoded by SAC1.
- H2O + 1-phosphatidyl-1D-myo-inositol 4,5-bisphosphate (1-18:0, 2-16:1) => phosphate + 1-phosphatidyl-1D-myo-inositol 4-phosphate (1-18:0, 2-16:1) in the endoplasmic reticulum membrane. PI 4,5-P2 phosphatase (1-18:0, 2-16:1), ER membrane (EC 3.1.3.36), encoded by INP54.
- H2O + 1-phosphatidyl-1D-myo-inositol 4-phosphate (1-18:0, 2-16:1) => phosphate + 1-phosphatidyl-1D-myo-inositol (1-18:0, 2-16:1) in the endoplasmic reticulum membrane. PI 4-P phosphatase (1-18:0, 2-16:1), ER membrane (EC 3.1.3.-), encoded by SAC1.
- H2O + 1-phosphatidyl-1D-myo-inositol 4,5-bisphosphate (1-18:1, 2-16:1) => phosphate + 1-phosphatidyl-1D-myo-inositol 4-phosphate (1-18:1, 2-16:1) in the endoplasmic reticulum membrane. PI 4,5-P2 phosphatase (1-18:1, 2-16:1), ER membrane (EC 3.1.3.36), encoded by INP54.
- H2O + 1-phosphatidyl-1D-myo-inositol 4-phosphate (1-18:1, 2-16:1) => phosphate + 1-phosphatidyl-1D-myo-inositol (1-18:1, 2-16:1) in the endoplasmic reticulum membrane. PI 4-P phosphatase (1-18:1, 2-16:1), ER membrane (EC 3.1.3.-), encoded by SAC1.
- H2O + 1-phosphatidyl-1D-myo-inositol 4,5-bisphosphate (1-16:0, 2-18:1) => phosphate + 1-phosphatidyl-1D-myo-inositol 4-phosphate (1-16:0, 2-18:1) in the endoplasmic reticulum membrane. PI 4,5-P2 phosphatase (1-16:0, 2-18:1), ER membrane (EC 3.1.3.36), encoded by INP54.
- H2O + 1-phosphatidyl-1D-myo-inositol 4-phosphate (1-16:0, 2-18:1) => phosphate + 1-phosphatidyl-1D-myo-inositol (1-16:0, 2-18:1) in the endoplasmic reticulum membrane. PI 4-P phosphatase (1-16:0, 2-18:1), ER membrane (EC 3.1.3.-), encoded by SAC1.
- H2O + 1-phosphatidyl-1D-myo-inositol 4,5-bisphosphate (1-16:1, 2-18:1) => phosphate + 1-phosphatidyl-1D-myo-inositol 4-phosphate (1-16:1, 2-18:1) in the endoplasmic reticulum membrane. PI 4,5-P2 phosphatase (1-16:1, 2-18:1), ER membrane (EC 3.1.3.36), encoded by INP54.
- H2O + 1-phosphatidyl-1D-myo-inositol 4-phosphate (1-16:1, 2-18:1) => phosphate + 1-phosphatidyl-1D-myo-inositol (1-16:1, 2-18:1) in the endoplasmic reticulum membrane. PI 4-P phosphatase (1-16:1, 2-18:1), ER membrane (EC 3.1.3.-), encoded by SAC1.
- H2O + 1-phosphatidyl-1D-myo-inositol 4,5-bisphosphate (1-18:0, 2-18:1) => phosphate + 1-phosphatidyl-1D-myo-inositol 4-phosphate (1-18:0, 2-18:1) in the endoplasmic reticulum membrane. PI 4,5-P2 phosphatase (1-18:0, 2-18:1), ER membrane (EC 3.1.3.36), encoded by INP54.
- H2O + 1-phosphatidyl-1D-myo-inositol 4-phosphate (1-18:0, 2-18:1) => phosphate + 1-phosphatidyl-1D-myo-inositol (1-18:0, 2-18:1) in the endoplasmic reticulum membrane. PI 4-P phosphatase (1-18:0, 2-18:1), ER membrane (EC 3.1.3.-), encoded by SAC1.
- H2O + 1-phosphatidyl-1D-myo-inositol 4,5-bisphosphate (1-18:1, 2-18:1) => phosphate + 1-phosphatidyl-1D-myo-inositol 4-phosphate (1-18:1, 2-18:1) in the endoplasmic reticulum membrane. PI 4,5-P2 phosphatase (1-18:1, 2-18:1), ER membrane (EC 3.1.3.36), encoded by INP54.
- H2O + 1-phosphatidyl-1D-myo-inositol 4-phosphate (1-18:1, 2-18:1) => phosphate + 1-phosphatidyl-1D-myo-inositol (1-18:1, 2-18:1) in the endoplasmic reticulum membrane. PI 4-P phosphatase (1-18:1, 2-18:1), ER membrane (EC 3.1.3.-), encoded by SAC1.

Subsystem: Phosphatidylinositol signaling system